Organism: Quercus lobata
Source: MapMan bin assignment (PLAZA 5.0)

Genes assigned to this bin (5):
LOC115963182, LOC115974866, LOC115974895, LOC115974907, LOC115975763

MapMan bin: Lipid metabolism > glycerolipid biosynthesis > diacylglycerol > phosphatidate phosphatase (LPP-alpha)
Identifier: 5.2.2.1
Parent bin: Lipid metabolism > glycerolipid biosynthesis > diacylglycerol
